MapMan bin: Cell wall organisation > lignin > monolignol biosynthesis > p-coumaroyl shikimate/quinate 3'-hydroxylase (C3'H)
Species: Lotus japonicus
Database: MapMan bin assignment (PLAZA 5.0)
Identifier: 21.6.1.2
Parent bin: Cell wall organisation > lignin > monolignol biosynthesis

Genes assigned to this bin (1):
- Lj1g0026014
